L-lysine biosynthesis via DAP pathway in Roseospira goensis

Class: Amino-acid biosynthesis. Proteins placed by automatic annotation (unreviewed entries).

Sub-pathway: (S)-tetrahydrodipicolinate from L-aspartate
Step 1 of 4: aspartate kinase (EC 2.7.2.4). Genes: GGD88_001675 (A0A7W6RZE6)
  L-aspartate + ATP = 4-phospho-L-aspartate + ADP [RHEA:23776]
Step 2 of 4: aspartate-semialdehyde dehydrogenase (EC 1.2.1.11). Genes: asd (GGD88_001912, A0A7W6WKK4)
  L-aspartate 4-semialdehyde + phosphate + NADP(+) = 4-phospho-L-aspartate + NADPH + H(+) [RHEA:24284]
Step 3 of 4: 4-hydroxy-tetrahydrodipicolinate synthase (EC 4.3.3.7). Genes: dapA (GGD88_000477, A0A7W6RX06)
  L-aspartate 4-semialdehyde + pyruvate = (2S,4S)-4-hydroxy-2,3,4,5-tetrahydrodipicolinate + H2O + H(+) [RHEA:34171]
Step 4 of 4: 4-hydroxy-tetrahydrodipicolinate reductase (EC 1.17.1.8). Genes: dapB (GGD88_001450, A0A7W6RZR7)
  (S)-2,3,4,5-tetrahydrodipicolinate + NAD(+) + H2O = (2S,4S)-4-hydroxy-2,3,4,5-tetrahydrodipicolinate + NADH + H(+) [RHEA:35323]
  (S)-2,3,4,5-tetrahydrodipicolinate + NADP(+) + H2O = (2S,4S)-4-hydroxy-2,3,4,5-tetrahydrodipicolinate + NADPH + H(+) [RHEA:35331]

Sub-pathway: LL-2,6-diaminopimelate from (S)-tetrahydrodipicolinate (succinylase route)
Step 1 of 3: 2,3,4,5-tetrahydropyridine-2,6-dicarboxylate N-succinyltransferase (EC 2.3.1.117). Genes: dapD (GGD88_000139, A0A7W6RWA8)
  (S)-2,3,4,5-tetrahydrodipicolinate + succinyl-CoA + H2O = (S)-2-succinylamino-6-oxoheptanedioate + CoA [RHEA:17325]
Step 3 of 3: succinyl-diaminopimelate desuccinylase (EC 3.5.1.18). Genes: dapE (GGD88_000140, A0A7W6RWA6)
  N-succinyl-(2S,6S)-2,6-diaminopimelate + H2O = (2S,6S)-2,6-diaminopimelate + succinate [RHEA:22608]

Sub-pathway: DL-2,6-diaminopimelate from LL-2,6-diaminopimelate
Step 1 of 1: diaminopimelate epimerase (EC 5.1.1.7). Genes: dapF (GGD88_002722, A0A7W6WLL7)
  (2S,6S)-2,6-diaminopimelate = meso-2,6-diaminopimelate [RHEA:15393]

Sub-pathway: L-lysine from DL-2,6-diaminopimelate
Step 1 of 1: diaminopimelate decarboxylase (EC 4.1.1.20). Genes: lysA (GGD88_000715, A0A7W6WJB4)
  meso-2,6-diaminopimelate + H(+) = L-lysine + CO2 [RHEA:15101]
